Coenzyme A biosynthesis in Mobiluncus holmesii ATCC 35242

Class: Cofactor biosynthesis. Proteins placed by automatic annotation (unreviewed entries).

Sub-pathway: CoA from (R)-pantothenate
Step 1 of 5: pantothenate kinase (EC 2.7.1.33). Genes: coaA (HMPREF0576_0183, E6M1V8)
  (R)-pantothenate + ATP = (R)-4'-phosphopantothenate + ADP + H(+) [RHEA:16373]
Step 4 of 5: pantetheine-phosphate adenylyltransferase (EC 2.7.7.3). Genes: coaD (HMPREF0576_0516, E6M2G1)
  (R)-4'-phosphopantetheine + ATP + H(+) = 3'-dephospho-CoA + diphosphate [RHEA:19801]
Step 5 of 5: dephospho-CoA kinase (EC 2.7.1.24). Genes: coaE (HMPREF0576_0668, E6M2W3)
  3'-dephospho-CoA + ATP = ADP + CoA + H(+) [RHEA:18245]
